A KEGG organism pathway
Organism: Crassaminicella thermophila (Prokaryotes > Bacteria > Clostridia > Crassaminicella)
Genes are placed on KEGG's reference pathway by orthology. The organism may not use every step.

Reaction sequence 1
Step 1: Glycine + Lipoylprotein <=> [Protein]-S8-aminomethyldihydrolipoyllysine + CO2 (R03425, EC 1.4.4.2). Catalysed by glycine cleavage system P protein (glycine dehydrogenase) subunit 1: FQB35_05345, FQB35_14900; glycine cleavage system P protein (glycine dehydrogenase) subunit 2: FQB35_05350, FQB35_14895.
Step 2: [Protein]-S8-aminomethyldihydrolipoyllysine + Tetrahydrofolate <=> Dihydrolipoylprotein + 5,10-Methylenetetrahydrofolate + Ammonia (R04125, EC 2.1.2.10). Catalysed by glycine cleavage system T protein (aminomethyltransferase): gcvT (FQB35_14910).
Step 3: Dihydrolipoylprotein <=> Lipoylprotein. Dihydrolipoylprotein + NAD+ <=> Lipoylprotein + NADH + H+ (R03815, EC 1.8.1.4). Catalysed by dihydrolipoyl dehydrogenase: lpdA (FQB35_02735), FQB35_12375.
Step 4: From the substrate of step 2: Glycine + Tetrahydrofolate => Ammonia + 5,10-Methylenetetrahydrofolate. Glycine + Tetrahydrofolate + NAD+ <=> 5,10-Methylenetetrahydrofolate + Ammonia + CO2 + NADH + H+ (R01221, EC 1.4.1.27). Catalysed by glycine cleavage system P protein (glycine dehydrogenase) subunit 1: FQB35_05345, FQB35_14900; glycine cleavage system P protein (glycine dehydrogenase) subunit 2: FQB35_05350, FQB35_14895; dihydrolipoyl dehydrogenase: lpdA, FQB35_12375; glycine cleavage system T protein (aminomethyltransferase): gcvT; glycine cleavage system H protein: gcvH (FQB35_14905).

Reaction sequence 2 (genes listed for only part of it)
Step 1: Octanoyl-[acp] => [Lipoyl-carrier protein E2]-N6-octanoyl-L-lysine. Octanoyl-[acp] + Lipoyl-carrier protein E2 <=> [Lipoyl-carrier protein E2]-N6-octanoyl-L-lysine + Acyl-carrier protein (R12427, EC 2.3.1.181). Catalysed by lipoyl(octanoyl) transferase: lipB (FQB35_14885).
Step 2: [Lipoyl-carrier protein E2]-N6-octanoyl-L-lysine => Enzyme N6-(dihydrolipoyl)lysine. Reaction R12423. No gene is listed for this step.
Step 3: From the substrate of step 1: Octanoyl-[acp] => [Glycine cleavage system H]-N6-octanoyl-L-lysine. Octanoyl-[acp] + Glycine cleavage system H <=> [Glycine cleavage system H]-N6-octanoyl-L-lysine + Acyl-carrier protein (R12428, EC 2.3.1.181). Catalysed by lipoyl(octanoyl) transferase: lipB.
Step 4: [Glycine cleavage system H]-N6-octanoyl-L-lysine => Dihydrolipoylprotein. Reaction R12424. No gene is listed for this step.

Further reactions
* Enzyme N6-(dihydrolipoyl)lysine <=> Enzyme N6-(lipoyl)lysine. Enzyme N6-(dihydrolipoyl)lysine + NAD+ <=> Enzyme N6-(lipoyl)lysine + NADH + H+ (R07618, EC 1.8.1.4). Catalysed by dihydrolipoyl dehydrogenase: lpdA, FQB35_12375.
* (R)-Lipoate => Lipoyl-AMP. ATP + (R)-Lipoate <=> Diphosphate + Lipoyl-AMP (R07770, EC 6.3.1.20). Catalysed by lipoate---protein ligase: FQB35_02730.
* Octanoic acid => [Lipoyl-carrier protein E2]-N6-octanoyl-L-lysine. ATP + Octanoic acid + Lipoyl-carrier protein E2 <=> [Lipoyl-carrier protein E2]-N6-octanoyl-L-lysine + AMP + Diphosphate (R12429, EC 6.3.1.20). Catalysed by lipoate---protein ligase: FQB35_02730.
* (R)-Lipoate => Lipoylprotein. ATP + (R)-Lipoate + Glycine cleavage system H <=> Lipoylprotein + AMP + Diphosphate (R12433, EC 6.3.1.20). Catalysed by lipoate---protein ligase: FQB35_02730.
* Dihydrolipoate => Dihydrolipoyl-AMP. ATP + Dihydrolipoate <=> Dihydrolipoyl-AMP + Diphosphate (R12434). Catalysed by lipoate---protein ligase: FQB35_02730.
* (R)-Lipoate => Enzyme N6-(lipoyl)lysine. ATP + (R)-Lipoate + Lipoyl-carrier protein E2 <=> Enzyme N6-(lipoyl)lysine + AMP + Diphosphate (R12449, EC 6.3.1.20). Catalysed by lipoate---protein ligase: FQB35_02730.

The pathway described above: Lipoic acid metabolism - Crassaminicella thermophila
KEGG pathway crs00785
Class: Metabolism > Metabolism of cofactors and vitamins

Modules complete in this genome
* Glycine cleavage system (M00621)
* Pyruvate oxidation, pyruvate => acetyl-CoA (M00307)
